Adenosylcobalamin biosynthesis in Desulforamulus putei DSM 12395

Class: Cofactor biosynthesis. Proteins placed by automatic annotation (unreviewed entries).

Sub-pathway: cob(II)yrinate a,c-diamide from sirohydrochlorin (anaerobic route)
Step 6 of 10: cobalt-precorrin-5B (C(1))-methyltransferase (EC 2.1.1.195). Genes: cbiD (SAMN02745133_00499, A0A1M4TWY8)
  Co-precorrin-5B + S-adenosyl-L-methionine = Co-precorrin-6A + S-adenosyl-L-homocysteine [RHEA:26285]
Step 10 of 10: cobyrinate a,c-diamide synthase (glutamine-hydrolyzing) (EC 6.3.5.11). Genes: cbiA (SAMN02745133_00498, A0A1M4TWT8), cbiA (SAMN02745133_01571, A0A1M4XYB9)
  cob(II)yrinate + 2 L-glutamine + 2 ATP + 2 H2O = cob(II)yrinate a,c diamide + 2 L-glutamate + 2 ADP + 2 phosphate + 2 H(+) [RHEA:26289]

Sub-pathway: adenosylcobalamin from cob(II)yrinate a,c-diamide
Step 5 of 7: adenosylcobinamide-phosphate guanylyltransferase (EC 2.7.7.62); adenosylcobinamide kinase (EC 2.7.1.156). Genes: SAMN02745133_00407 (A0A1M4TAS3)
  adenosylcob(III)inamide phosphate + GTP + H(+) = adenosylcob(III)inamide-GDP + diphosphate [RHEA:22712]
  adenosylcob(III)inamide + ATP = adenosylcob(III)inamide phosphate + ADP + H(+) [RHEA:15769]
  adenosylcob(III)inamide + GTP = adenosylcob(III)inamide phosphate + GDP + H(+) [RHEA:15765]
Step 7 of 7: adenosylcobinamide-GDP ribazoletransferase (EC 2.7.8.26). Genes: cobS (SAMN02745133_00510, A0A1M4TYA1)
  alpha-ribazole 5'-phosphate + adenosylcob(III)inamide-GDP = adenosylcob(III)alamin 5'-phosphate + GMP + H(+) [RHEA:23560]
  alpha-ribazole + adenosylcob(III)inamide-GDP = adenosylcob(III)alamin + GMP + H(+) [RHEA:16049]

Not placed at a step:
Member: threonine-phosphate decarboxylase (EC 4.1.1.81). Genes: SAMN02745133_00512 (A0A1M4TYN1)
  O-phospho-L-threonine + H(+) = (R)-1-aminopropan-2-yl phosphate + CO2 [RHEA:11492]
Other members. Genes: cbiN (SAMN02745133_00482, A0A1M4TVG5), SAMN02745133_00481 (A0A1M4TVN4), cbiM (SAMN02745133_00483, A0A1M4TVN9), SAMN02745133_00500 (A0A1M4TXA1), SAMN02745133_00501 (A0A1M4TXC6), SAMN02745133_00502 (A0A1M4TXE7), SAMN02745133_00504 (A0A1M4TXI5), SAMN02745133_00505 (A0A1M4TXT3), cobQ (SAMN02745133_00508, A0A1M4TXX3), SAMN02745133_00507 (A0A1M4TY52), cobD (SAMN02745133_00509, A0A1M4TYA2)
